L-proline biosynthesis in Tremella mesenterica

Class: Amino-acid biosynthesis. Proteins placed by automatic annotation (unreviewed entries).

Sub-pathway: L-glutamate 5-semialdehyde from L-glutamate
Step 2 of 2: glutamate-5-semialdehyde dehydrogenase (EC 1.2.1.41). Genes: M231_06150 (A0A4Q1BCP5)
  L-glutamate 5-semialdehyde + phosphate + NADP(+) = L-glutamyl 5-phosphate + NADPH + H(+) [RHEA:19541]

Sub-pathway: L-glutamate 5-semialdehyde from L-ornithine
Step 1 of 1: ornithine aminotransferase (EC 2.6.1.13). Genes: M231_03430 (A0A4Q1BNC1)
  a 2-oxocarboxylate + L-ornithine = L-glutamate 5-semialdehyde + an L-alpha-amino acid [RHEA:13877]

Sub-pathway: L-proline from L-glutamate 5-semialdehyde
Step 1 of 1: pyrroline-5-carboxylate reductase (EC 1.5.1.2). Genes: M231_04245 (A0A4Q1BLC3)
  L-proline + NADP(+) = (S)-1-pyrroline-5-carboxylate + NADPH + 2 H(+) [RHEA:14109]
